MapMan bin: Secondary metabolism > phenolics > flavonoid biosynthesis > aurones > aureusidin synthase
Species: Trochodendron aralioides
Database: MapMan bin assignment (PLAZA 5.0)
Identifier: 9.2.2.8.1
Parent bin: Secondary metabolism > phenolics > flavonoid biosynthesis > aurones

Genes assigned to this bin (7):
TAR381G1432, TAR574G0002, TAR574G0004, TAR574G0005, TAR626G1589, TAR628G0344, TAR629G1953
